A KEGG organism pathway
Organism: Budorcas taxicolor (takin) (Eukaryotes > Animals > Mammals > Artiodactyla)
The steps and any description are KEGG's general ones. This genome's genes are matched to them by orthology.

Genes
CSNK2B (128056158): casein kinase II subunit beta [K03115]
CSNK2A2 (128063252): casein kinase II subunit alpha' isoform X1 [K03097; EC 2.7.11.1]
CSNK2A1 (128058293): casein kinase II subunit alpha [K03097; EC 2.7.11.1]
NOL6 (128052241): nucleolar protein 6 [K14544]
RRP7A (128047691): ribosomal RNA-processing protein 7 homolog A [K14545]
WDR43 (128055829): WD repeat-containing protein 43 [K14546]
UTP4 (128063334): U3 small nucleolar RNA-associated protein 4 homolog [K14548]
128071119: U3 small nucleolar RNA-associated protein 4 homolog [K14548]
UTP15 (128066151): U3 small nucleolar RNA-associated protein 15 homolog [K14549]
HEATR1 (128047749): HEAT repeat-containing protein 1 [K14550]
WDR75 (128043184): WD repeat-containing protein 75 [K14552]
UTP18 (128065102): U3 small nucleolar RNA-associated protein 18 homolog [K14553]
WDR36 (128051114): WD repeat-containing protein 36 [K14554]
TBL3 (128069101): transducin beta-like protein 3 isoform X1 [K14555]
WDR3 (128044460): WD repeat-containing protein 3 isoform X1 [K14556]
UTP6 (128064537): U3 small nucleolar RNA-associated protein 6 homolog [K14557]
PWP2 (128046925): periodic tryptophan protein 2 homolog [K14558]
128066785: U3 small nucleolar ribonucleoprotein protein MPP10-like [K14559]
128066786: U3 small nucleolar ribonucleoprotein protein MPP10-like [K14559]
IMP3 (128066703): U3 small nucleolar ribonucleoprotein protein IMP3 [K14560]
IMP4 (128067445): U3 small nucleolar ribonucleoprotein protein IMP4 [K14561]
TCOF1 (128050394): treacle protein [K14562]
128071417: treacle protein-like [K14562]
FBLL1 (128050817): rRNA/tRNA 2'-O-methyltransferase fibrillarin-like protein 1 [K14563; EC 2.1.1.-]
FBL (128062795): rRNA 2'-O-methyltransferase fibrillarin [K14563; EC 2.1.1.-]
NOP56 (128058325): nucleolar protein 56 [K14564]
NOP58 (128071354): nucleolar protein 58 isoform X1 [K14565]
SNU13 (128047754): NHP2-like protein 1 [K12845]
DKC1 (128070363): H/ACA ribonucleoprotein complex subunit DKC1 [K11131; EC 5.4.99.-]
128044776: LOW QUALITY PROTEIN: H/ACA ribonucleoprotein complex subunit 2-like [K11129]
NHP2 (128051245): H/ACA ribonucleoprotein complex subunit 2 [K11129]
128059635: H/ACA ribonucleoprotein complex subunit 1-like [K11128]
GAR1 (128049802): H/ACA ribonucleoprotein complex subunit 1 [K11128]
FCF1 (128054459): rRNA-processing protein FCF1 homolog [K14566]
UTP14A (128069784): U3 small nucleolar RNA-associated protein 14 homolog A [K14567]
128053501: LOW QUALITY PROTEIN: U3 small nucleolar RNA-associated protein 14 homolog A-like [K14567]
128066836: U3 small nucleolar RNA-associated protein 14 homolog A-like [K14567]
DROSHA (128065980): ribonuclease 3 [K03685; EC 3.1.26.3]
EMG1 (128047683): ribosomal RNA small subunit methyltransferase NEP1 isoform X1 [K14568; EC 2.1.1.260]
BMS1 (128047874): ribosome biogenesis protein BMS1 homolog [K14569]
NAT10 (128060128): RNA cytidine acetyltransferase [K14521; EC 2.3.1.-]
RCL1 (128052333): RNA 3'-terminal phosphate cyclase-like protein isoform X1 [K11108]
POP1 (128059536): ribonucleases P/MRP protein subunit POP1 [K01164; EC 3.1.26.5]
128066035: LOW QUALITY PROTEIN: ribonucleases P/MRP protein subunit POP1-like [K01164; EC 3.1.26.5]
RPP38 (128058554): ribonuclease P protein subunit p38 [K14523; EC 3.1.26.5]
POP4 (128063555): ribonuclease P protein subunit p29 [K03538; EC 3.1.26.5]
POP5 (128062370): ribonuclease P/MRP protein subunit POP5 [K03537; EC 3.1.26.5]
RPP25L (128052423): ribonuclease P protein subunit p25-like protein [K14525; EC 3.1.26.5]
RPP25 (128067035): ribonuclease P protein subunit p25 [K14525; EC 3.1.26.5]
POP7 (128071497): ribonuclease P protein subunit p20 isoform X1 [K14527; EC 3.1.26.5]
RPP30 (128067789): ribonuclease P protein subunit p30 [K03539; EC 3.1.26.5]
RPP40 (128056223): ribonuclease P protein subunit p40 isoform X1 [K14530; EC 3.1.26.5]
REXO5 (128043237): RNA exonuclease 5 [K14570; EC 3.1.-.-]
REXO1 (128050401): RNA exonuclease 1 homolog isoform X1 [K14570; EC 3.1.-.-]
REXO2 (128060545): oligoribonuclease, mitochondrial [K13288; EC 3.1.-.-]
XRN1 (128057788): 5'-3' exoribonuclease 1 [K12618; EC 3.1.13.-]
XRN2 (128058161): 5'-3' exoribonuclease 2 isoform X1 [K12619; EC 3.1.13.-]
GTPBP4 (128058234): GTP-binding protein 4 [K06943]
GNL2 (128044638): nucleolar GTP-binding protein 2 isoform X1 [K14537]
GNL3L (128069806): guanine nucleotide-binding protein-like 3-like protein [K14538]
GNL3 (128046267): guanine nucleotide-binding protein-like 3 [K14538]
NVL (128061240): nuclear valosin-containing protein-like isoform X1 [K14571]
MDN1 (128053090): midasin [K14572]
RBM28 (128046611): RNA-binding protein 28 [K14573]
NOB1 (128063341): RNA-binding protein NOB1 [K11883]
128069900: GTP-binding nuclear protein Ran-like [K07936]
128044472: GTP-binding nuclear protein Ran-like [K07936]
128051213: GTP-binding nuclear protein Ran-like [K07936]
128046602: GTP-binding nuclear protein Ran-like [K07936]
128053213: GTP-binding nuclear protein Ran [K07936]
128054180: GTP-binding nuclear protein Ran-like [K07936]
RAN (128062157): GTP-binding nuclear protein Ran [K07936]
128068590: GTP-binding nuclear protein Ran [K07936]
XPO1 (128055490): exportin-1 [K14290]
NMD3 (128047127): 60S ribosomal export protein NMD3 [K07562]
128070114: nuclear RNA export factor 2-like [K14284]
128070145: LOW QUALITY PROTEIN: nuclear RNA export factor 3-like [K14284]
128070146: LOW QUALITY PROTEIN: nuclear RNA export factor 3-like [K14284]
NXF3 (128070461): LOW QUALITY PROTEIN: nuclear RNA export factor 3 [K14284]
NXF1 (128069052): nuclear RNA export factor 1 [K14284]
NXT2 (128070408): NTF2-related export protein 2 [K14285]
NXT1 (128058587): NTF2-related export protein 1 [K14285]
EIF6 (128058471): eukaryotic translation initiation factor 6 [K03264]
128071307: ribosome maturation protein SBDS [K14574]
SBDS (128061777): ribosome maturation protein SBDS [K14574]
EFL1 (128066384): elongation factor-like GTPase 1 [K14536; EC 3.6.5.-]
LSG1 (128047616): large subunit GTPase 1 homolog [K14539; EC 3.6.1.-]
AFG2A (128062310): ribosome biogenesis protein SPATA5 [K14575]
RIOK1 (128056269): serine/threonine-protein kinase RIO1 [K07178; EC 2.7.11.1]
RIOK2 (128051173): serine/threonine-protein kinase RIO2 isoform X1 [K07179; EC 2.7.11.1]
128049182: 18S ribosomal RNA [K01979]
128071365: 18S ribosomal RNA [K01979]
128049048: 5.8S ribosomal RNA [K01986]
128049192: 28S ribosomal RNA [K01982]
128049191: 28S ribosomal RNA [K01982]
128051846: small nucleolar RNA U3 [K14483]
128065786: small nucleolar RNA U3 [K14483]
128065787: small nucleolar RNA U3 [K14483]

The pathway described above: Ribosome biogenesis in eukaryotes - Budorcas taxicolor (takin)
KEGG pathway btax03008
Class: Genetic Information Processing > Translation

Ribosomes are the cellular factories responsible for making proteins. In eukaryotes, ribosome biogenesis involves the production and correct assembly of four rRNAs and about 80 ribosomal proteins. It requires hundreds of factors not present in the mature particle. In the absence of these proteins, ribosome biogenesis is stalled and cell growth is terminated even under optimal growth conditions. The primary pre-rRNA transcript is assembled into the 90S pre-ribosome, which contains both 40S and 60S assembly factors. Within this complex, the pre-rRNA is cleaved. pre-60S ribosomes are subjected to several sequential processing steps in the nucleoplasm involving numerous assembly intermediates before it is exported to the cytoplasm and matured into the 60S ribosomal subunit. The pre-40S ribosome is matured to the small ribosomal subunit in the cytoplasm by cleavage.

Related pathways
Ribosome
